Glycerophospholipid metabolism in Williamsia sterculiae

Class: Membrane lipid metabolism. Proteins placed by automatic annotation (unreviewed entries).

Member: glycerol-3-phosphate dehydrogenase [NAD(P)(+)] (EC 1.1.1.94); glycerol-3-phosphate dehydrogenase (NAD(+)) (EC 1.1.1.8). Genes: gpsA (SAMN05445060_2503, A0A1N7G595)
  sn-glycerol 3-phosphate + NAD(+) = dihydroxyacetone phosphate + NADH + H(+) [RHEA:11092]
  sn-glycerol 3-phosphate + NADP(+) = dihydroxyacetone phosphate + NADPH + H(+) [RHEA:11096]
